Pathway: Histidine metabolism - Brettanomyces nanus
KEGG pathway bnn00340
Organism: Brettanomyces nanus (Eukaryotes > Fungi > Ascomycetes > Pichiomycetes)
The steps and any description are KEGG's general ones. This genome's genes are matched to them by orthology.
Class: Metabolism > Amino acid metabolism

Histidine biosynthesis, PRPP => histidine (module M00026, complete in this genome):
1. 5-Phospho-alpha-D-ribose 1-diphosphate <=> 1-(5-Phospho-D-ribosyl)-ATP. 1-(5-Phospho-D-ribosyl)-ATP + Diphosphate <=> ATP + 5-Phospho-alpha-D-ribose 1-diphosphate (R01071, EC 2.4.2.17). Catalysed by ATP phosphoribosyltransferase: HIS1 (FOA43_002887).
2. 1-(5-Phospho-D-ribosyl)-ATP => Phosphoribosyl-AMP. 1-(5-Phospho-D-ribosyl)-ATP + H2O <=> Phosphoribosyl-AMP + Diphosphate (R04035, EC 3.6.1.31). Catalysed by phosphoribosyl-ATP pyrophosphohydrolase / phosphoribosyl-AMP cyclohydrolase / histidinol dehydrogenase: FOA43_002997.
3. Phosphoribosyl-AMP => 5-(5-Phospho-D-ribosylaminoformimino)-1-(5-phosphoribosyl)-imidazole-4-carboxamide. Phosphoribosyl-AMP + H2O <=> 5-(5-Phospho-D-ribosylaminoformimino)-1-(5-phosphoribosyl)-imidazole-4-carboxamide (R04037, EC 3.5.4.19). Catalysed by phosphoribosyl-ATP pyrophosphohydrolase / phosphoribosyl-AMP cyclohydrolase / histidinol dehydrogenase: FOA43_002997.
4. 5-(5-Phospho-D-ribosylaminoformimino)-1-(5-phosphoribosyl)-imidazole-4-carboxamide <=> N-(5'-Phospho-D-1'-ribulosylformimino)-5-amino-1-(5''-phospho-D-ribosyl)-4-imidazolecarboxamide (R04640, EC 5.3.1.16). Catalysed by phosphoribosylformimino-5-aminoimidazole carboxamide ribotide isomerase: FOA43_001505.
5. N-(5'-Phospho-D-1'-ribulosylformimino)-5-amino-1-(5''-phospho-D-ribosyl)-4-imidazolecarboxamide => D-erythro-1-(Imidazol-4-yl)glycerol 3-phosphate. N-(5'-Phospho-D-1'-ribulosylformimino)-5-amino-1-(5''-phospho-D-ribosyl)-4-imidazolecarboxamide + L-Glutamine <=> D-erythro-1-(Imidazol-4-yl)glycerol 3-phosphate + 1-(5'-Phosphoribosyl)-5-amino-4-imidazolecarboxamide + L-Glutamate (R04558, EC 4.3.2.10). Catalysed by imidazole glycerol-phosphate synthase: HIS7 (FOA43_002005).
6. D-erythro-1-(Imidazol-4-yl)glycerol 3-phosphate => 3-(Imidazol-4-yl)-2-oxopropyl phosphate. D-erythro-1-(Imidazol-4-yl)glycerol 3-phosphate <=> 3-(Imidazol-4-yl)-2-oxopropyl phosphate + H2O (R03457, EC 4.2.1.19). Catalysed by imidazoleglycerol-phosphate dehydratase: HIS3 (FOA43_002079).
7. 3-(Imidazol-4-yl)-2-oxopropyl phosphate <=> L-Histidinol phosphate. L-Histidinol phosphate + 2-Oxoglutarate <=> 3-(Imidazol-4-yl)-2-oxopropyl phosphate + L-Glutamate (R03243, EC 2.6.1.9). Catalysed by histidinol-phosphate aminotransferase: FOA43_002460, FOA43_000028.
8. L-Histidinol phosphate => L-Histidinol. L-Histidinol phosphate + H2O <=> L-Histidinol + Orthophosphate (R03013, EC 3.1.3.15). Catalysed by histidinol-phosphatase (PHP family): FOA43_000057.
9. L-Histidinol => L-Histidinal. L-Histidinol + NAD+ <=> L-Histidinal + NADH + H+ (R03012, EC 1.1.1.23). Catalysed by phosphoribosyl-ATP pyrophosphohydrolase / phosphoribosyl-AMP cyclohydrolase / histidinol dehydrogenase: FOA43_002997.
10. L-Histidinal => L-Histidine. L-Histidinal + H2O + NAD+ <=> L-Histidine + NADH + H+ (R01163, EC 1.1.1.23). Catalysed by phosphoribosyl-ATP pyrophosphohydrolase / phosphoribosyl-AMP cyclohydrolase / histidinol dehydrogenase: FOA43_002997.

Further reactions:
S-(Hercyn-2-yl)-L-cysteine S-oxide => Ergothioneine. S-(Hercyn-2-yl)-L-cysteine S-oxide + Reduced acceptor <=> Ergothioneine + Pyruvate + Ammonia + Acceptor (R11023, EC 4.4.1.36). Catalysed by hercynylcysteine S-oxide lyase: FOA43_002865.
Imidazole-4-acetaldehyde => Imidazole-4-acetate. Imidazole-4-acetaldehyde + NAD+ + H2O <=> Imidazole-4-acetate + NADH + H+ (R04065, EC 1.2.1.3). Catalysed by aldehyde dehydrogenase (NAD+): ALD4 (FOA43_004368), FOA43_000389, FOA43_001185, FOA43_001480, FOA43_001655, FOA43_001997.
Carnosine => beta-Alanyl-N(pi)-methyl-L-histidine. S-Adenosyl-L-methionine + Carnosine <=> S-Adenosyl-L-homocysteine + beta-Alanyl-N(pi)-methyl-L-histidine (R02144, EC 2.1.1.22). Catalysed by carnosine N-methyltransferase: FOA43_001020.

Modules complete in this genome:
Histidine biosynthesis, PRPP => histidine (M00026)
